Organism: Tripterygium wilfordii
Source: MapMan bin assignment (PLAZA 5.0)

Genes assigned to this bin (5):
TWI34G0277, TWI34G0312, TWI36G1116, TWI75G1321, TWI60G0724

MapMan bin: Protein modification > phosphorylation > CMGC protein kinase superfamily > protein kinase (RCK)
Identifier: 18.4.3.7
Parent bin: Protein modification > phosphorylation > CMGC protein kinase superfamily
